Organism: Homo sapiens
Evidence: text mining, prediction, high-throughput screens or automatic expansion of pathway diagrams; not curated as such by hand

Text-mined or predicted regulation:
- E2F4 (Transcription factor E2F4) regulates transcription of [this gene product] [HTRIdb, PAZAR, DoRothEA confidence D; PMID 17531812]
- Transcription factors without a cited paper, each regulates transcription of [this gene product]: CEBPA, EGR1, ETS1, FOXP1, GATA3, PRDM14, TFAP2C [PAZAR, DoRothEA confidence D]; CREB3L1 [ARACNe-GTEx, ReMap, DoRothEA confidence C]; CTCF [ENCODE-proximal, HOCOMOCO, JASPAR, PAZAR, DoRothEA confidence C]; CTCFL, ZBTB7A [ENCODE-proximal]; KLF13, MBD3, NEUROD1 [ReMap, DoRothEA confidence D]

Target: CERCAM
Identifier: Q5T4B2
Protein name: Inactive glycosyltransferase 25 family member 3